# Carbohydrate metabolism > sucrose metabolism > degradation > invertase activities > acid beta-fructofuranosidase (VIN)

Organism: Durio zibethinus
Source: MapMan bin assignment (PLAZA 5.0)

Genes assigned to this bin (5):
Duzib084G0234 Duzib068G0035 Duzib205G2003 Duzib068G1214 Duzib205G0510

Identifier: 3.1.4.1.2
Parent bin: Carbohydrate metabolism > sucrose metabolism > degradation > invertase activities
